Pathway: Integrated stress response (ISR) signaling pathway - Planococcus halocryophilus
KEGG pathway phc04156
Organism: Planococcus halocryophilus (Prokaryotes > Bacteria > Bacilli > Planococcus)
Projected from a reference pathway through KEGG orthologs, so not all of it need apply to this organism.
Class: Cellular Processes > Cell growth and death

Genes
BBI08_00500: tRNA-Met [K14230]
BBI08_01590: tRNA-Met [K14230]
BBI08_01595: tRNA-Met [K14230]
BBI08_01605: tRNA-Met [K14230]
BBI08_12820: tRNA-Met [K14230]
BBI08_15245: tRNA-Met [K14230]
BBI08_03050: molecular chaperone DnaK [K04043]
BBI08_15345: chaperonin GroL [K04077; EC 5.6.1.7]
